Triacylglycerol biosynthesis in Coccomyxa subellipsoidea C-169

Class: Glycerolipid metabolism. Proteins placed by automatic annotation (unreviewed entries).

Other members. Genes: COCSUDRAFT_54084 (I0YRH1)
